Oxidative phosphorylation in Martinezella lusitana

Class: Energy metabolism. Proteins placed by automatic annotation (unreviewed entries).

Member: cytochrome-c oxidase (EC 7.1.1.9). Genes: GA0061101_101452 (A0A1C3U3V8), GA0061101_13076 (A0A1C3XBD3), ctaD (GR212_00335, A0A6L9TX02), ctaD (GR212_23430, A0A6L9UAX6), GGD46_000221 (A0A7X0MBK1)
  4 Fe(II)-[cytochrome c] + O2 + 8 H(+)(in) = 4 Fe(III)-[cytochrome c] + 2 H2O + 4 H(+)(out) [RHEA:11436]
Other members. Genes: GA0061101_13078 (A0A1C3XBH4), GGD46_005564 (A0A7X0IW27), GGD46_005566 (A0A7X0IYG2)
